# Exopolysaccharide biosynthesis - Victivallales bacterium CCUG 44730
KEGG pathway vbc00543
Organism: Victivallales bacterium CCUG 44730 (Prokaryotes > Bacteria > Lentisphaerota > unclassified Victivallales)
Projected from a reference pathway through KEGG orthologs, so not all of it need apply to this organism.
Class: Metabolism > Glycan biosynthesis and metabolism

## Genes
  C5Q97_15600: hypothetical protein [K02851; EC 2.7.8.33, 2.7.8.35]
  C5Q97_16920: hypothetical protein [K02851; EC 2.7.8.33, 2.7.8.35]
  C5Q97_10030: hypothetical protein [K02851; EC 2.7.8.33, 2.7.8.35]
  C5Q97_12960: hypothetical protein [K02851; EC 2.7.8.33, 2.7.8.35]
  C5Q97_06495: membrane-bound O-acyltransferase family protein [K19294]
  C5Q97_19815: serine acetyltransferase [K00640; EC 2.3.1.30]
  C5Q97_06510: serine acetyltransferase [K00640; EC 2.3.1.30]
  C5Q97_06300: hypothetical protein [K13665]
